One subsystem of 1795832.3 (emmamglass/ProbioticsAndWomensHealth), a genome-scale metabolic model of Eikenella halliae: 17 reactions and 17 genes.
The model file names no subsystems; reactions are grouped by the subsystem or pathway that their identifiers have in BiGG, VMH, KEGG or MetaCyc, so a group may be only a fragment of its pathway.
The model names genes by KEGG entries, such as ecor:SAMEA4412678_0951. These are probably homologs, not this organism's own genes.

1. (S)-1-Pyrroline-5-Carboxylate:Nadp+ Oxidoreductase, EC 1.5.1.12
   NADP + 1-Pyrroline-5-carboxylate + 2 H2O <=> NADPH + L-Glutamate + H+  (cytosol)
   Genes: ecor:SAMEA4412678_0951

2. 1-Pyrroline-5-Carboxylate Dehydrogenase, EC 1.5.1.12
   NAD + 2 H2O + 1-Pyrroline-5-carboxylate <=> NADH + L-Glutamate + H+  (cytosol)
   Genes: ecor:SAMEA4412678_0951

3. L-Glutamate:NAD+ oxidoreductase (deaminating), EC 1.4.1.2, 1.4.1.3, 1.4.1.4
   H2O + NAD + L-Glutamate <=> NADH + NH3 + 2-Oxoglutarate + H+  (cytosol)
   Genes: ecor:SAMEA4412678_0239

4. 2-Oxoglutaramate amidohydrolase, EC 3.5.1.-, 3.5.1.111, 3.5.1.3
   2-Oxoglutaramate + H2O <=> NH3 + 2-Oxoglutarate  (cytosol)
   Genes: hgn:E6W36_08880

5. ALT, EC 2.6.1.2
   2-Oxoglutarate + L-Alanine <=> Pyruvate + L-Glutamate  (cytosol)
   Genes: lhk:LHK_02491

6. Glucosamine--Fructose-6-Phosphate Aminotransferase (Isomerizing), EC 2.6.1.16
   L-Glutamine + D-fructose-6-phosphate <=> L-Glutamate + D-Glucosamine phosphate  (cytosol)
   Genes: ecor:SAMEA4412678_1729

7. Glutamate-Ammonia Ligase, EC 6.3.1.2
   ATP + NH3 + L-Glutamate => ADP + Phosphate + L-Glutamine + H+  (cytosol)
   Genes: ecor:SAMEA4412678_1703

8. GLUN, EC 3.5.1.2, 3.5.1.38, 6.3.5.4
   H2O + L-Glutamine => NH3 + L-Glutamate  (cytosol)
   Genes: haxi:HAALTHF_04080n or ecor:SAMEA4412678_1561 or ecor:SAMEA4412678_1189

9. Succinate-Semialdehyde Dehydrogenase (Nad(P)+), EC 1.2.1.16, 1.2.1.79
   4-Oxobutanoate + H2O + NADP <=> Succinate + NADPH + 2 H+  (cytosol)
   Genes: eex:EZJ17_06110 or ecor:SAMEA4412678_0023

10. Succinate-semialdehyde dehydrogenase, EC 1.2.1.16, 1.2.1.24
   H2O + NAD + 4-Oxobutanoate <=> NADH + Succinate + 2 H+  (cytosol)
   Genes: eex:EZJ17_06110 or ecor:SAMEA4412678_0023

11. 2-Oxosuccinamate amidohydrolase, EC 3.5.1.-, 3.5.1.3
   2-Oxosuccinamate + H2O <=> NH3 + Oxaloacetate  (cytosol)
   Genes: hgn:E6W36_08880

12. ASNN, EC 3.5.1.1, 3.5.1.38
   L-Asparagine + H2O => NH3 + L-Aspartate  (cytosol)
   Genes: ecor:SAMEA4412678_1705

13. ARGSS, EC 6.3.4.5
   Citrulline + ATP + L-Aspartate => L-Argininosuccinate + PPi + AMP + 2 H+  (cytosol)
   Genes: ecor:SAMEA4412678_0411

14. 2-(Nomega-L-arginino)succinate arginine-lyase (fumarate-forming), EC 4.3.2.1
   L-Argininosuccinate <=> L-Arginine + Fumarate  (cytosol)
   Genes: ecor:SAMEA4412678_0130

15. L-Aspartate ammonia-lyase, EC 3.5.1.38, 4.3.1.1
   L-Aspartate <=> NH3 + Fumarate  (cytosol)
   Genes: ecor:SAMEA4412678_1855

16. L-ASPARTATE-OXIDASE-RXN, EC 1.4.3.16, 1.4.3.2
   H2O + O2 + L-Aspartate => NH3 + H2O2 + Oxaloacetate  (cytosol)
   Genes: nek:CGZ77_01585

17. Aspartate Racemase, EC 5.1.1.13
   L-Aspartate <=> D-Aspartate  (cytosol)
   Genes: pmp:Pmu_18950

Subsystem: Alanine, aspartate and glutamate metabolism